One subsystem of EMBL GEMs Aneurinibacillus tyrosinisolvens LL 002, a genome-scale metabolic model of Aneurinibacillus tyrosinisolvens LL 002: 6 reactions and 14 genes.
The model file names no subsystems; reactions are grouped by the subsystem or pathway that their identifiers have in BiGG, VMH, KEGG or MetaCyc, so a group may be only a fragment of its pathway.

1. Alanine racemase, EC 5.1.1.1
   L-Alanine <=> D-Alanine  (cytosol)
   Genes: WP_047151846.1 or WP_047152411.1 or WP_052947580.1

2. L-alanine transaminase, EC 2.6.1.2
   2-Oxoglutarate + L-Alanine <=> L-Glutamate + Pyruvate  (cytosol)
   Genes: WP_047150818.1 or WP_047151848.1

3. Aspartate transaminase, EC 2.6.1.1
   2-Oxoglutarate + L-Aspartate <=> L-Glutamate + Oxaloacetate  (cytosol)
   Genes: WP_047150457.1 or WP_047151848.1 or WP_047152720.1 or WP_047153063.1

4. L-asparaginase, EC 3.5.1.38
   L-Asparagine + H2O => L-Aspartate + Ammonium  (cytosol)
   Genes: WP_047152652.1

5. Asparagine synthase (glutamine-hydrolysing), EC 6.3.5.4
   L-Aspartate + ATP + L-Glutamine + H2O => AMP + L-Asparagine + L-Glutamate + H+ + Diphosphate  (cytosol)
   Genes: WP_047150731.1 or WP_047152008.1 or WP_047154901.1

6. L-aspartase, EC 4.3.1.1
   L-Aspartate => Fumarate + Ammonium  (cytosol)
   Genes: WP_047151335.1 or WP_047152836.1

Subsystem: Alanine and Aspartate Metabolism